AGORA2 Clostridium tyrobutyricum UC7086: Fatty acid oxidation
Organism: Clostridium tyrobutyricum UC7086
12 reactions and 16 genes.

1. acetyl-CoA C-acyltransferase (butanoyl-CoA) (r) (ACACT2r), EC 2.3.1.16
   Acetyl-CoA + Butanoyl-CoA ⇌ 3-Oxohexanoyl-CoA + CoA  (cytosol)
   Genes: (B380_RS0111340 or B380_RS0107000) or (CTK_RS00800 or B380_RS0111340 or B380_RS0107000 or WP_026093951.1)

2. acetyl-CoA C-acyltransferase (hexanoyl-CoA) (r) (ACACT3r), EC 2.3.1.16
   Acetyl-CoA + Hexanoyl-CoA (n-C6:0CoA) ⇌ 3-Oxooctanoyl-CoA + CoA  (cytosol)
   Genes: B380_RS0111340 or B380_RS0107000

3. acetyl-CoA C-acyltransferase (octanoyl-CoA) (r) (ACACT4r), EC 2.3.1.16
   Acetyl-CoA + Octanoyl-CoA (n-C8:0CoA) ⇌ 3-Oxodecanoyl-CoA + CoA  (cytosol)
   Genes: B380_RS0107000 or B380_RS0111340

4. acetyl-CoA C-acyltransferase (decanoyl-CoA) (r) (ACACT5r), EC 2.3.1.16
   Acetyl-CoA + Decanoyl-CoA (n-C10:0CoA) ⇌ 3-Oxododecanoyl-CoA + CoA  (cytosol)
   Genes: B380_RS0111340 or B380_RS0107000

5. acetyl-CoA C-acyltransferase (dodecanoyl-CoA) (r) (ACACT6r), EC 2.3.1.16
   Acetyl-CoA + Dodecanoyl-CoA (n-C12:0CoA) ⇌ 3-Oxotetradecanoyl-CoA + CoA  (cytosol)
   Genes: B380_RS0107000 or B380_RS0111340

6. acetyl-CoA C-acyltransferase (tetradecanoyl-CoA) (r) (ACACT7r), EC 2.3.1.16
   Acetyl-CoA + Tetradecanoyl-CoA (n-C14:0CoA) ⇌ 3-oxopalmitoyl-CoA(4-) + CoA  (cytosol)
   Genes: B380_RS0111340 or B380_RS0107000

7. Acetyl Coenzyme A Carboxylase (ACCOAC), EC 6.4.1.2
   Acetyl-CoA + ATP + Bicarbonate → ADP + H+ + Malonyl-CoA + phosphate  (cytosol)
   Genes: B380_RS0109265

8. Malonyl Coenzyme A-Acp Transacylase (MCOATA), EC 2.3.1.85
   acyl carrier protein + Malonyl-CoA ⇌ CoA + Malonyl-[acyl-carrier protein]  (cytosol)
   Genes: B380_RS0105275 or WP_017751434.1

9. Acetyl Coenzyme A Acp Transacylase (ACOATA), EC 2.3.1.38
   acyl carrier protein + Acetyl-CoA ⇌ Acetyl-ACP + CoA  (cytosol)
   Genes: (B380_RS0109160 or B380_RS0105265) and B380_RS0105285

10. (S)-3-Hydroxybutanoyl-CoA:NADP+ oxidoreductase (HBCOAOR)
   3-Hydroxybutanoyl-CoA + NADP+ ⇌ Acetoacetyl-CoA + 2 H+ + NADPH  (cytosol)
   Genes: CTK_RS12790 or B380_RS0107150 or B380_RS0107825

11. Palmitoyl-CoA:retinol O-acyltransferase (PCOAAT)
   O2 + Palmitoyl-CoA (n-C16:0CoA) + All-trans-Retinol → Retinyl Palmitate + CoA + H2O  (cytosol)
   Genes: B380_RS0101230 or WP_017750649.1

12. (5-Glutamyl)-Peptide:Amino-Acid 5-Glutamyltransferase Arachidonic Acid Metabolism (r0641), EC 3.4.19.14
   H2O + leukotriene C4(2-) ⇌ L-glutamate + Leukotriene D4  (cytosol)
   Genes: WP_017751018.1